5-phospho-alpha-D-ribose 1-diphosphate biosynthesis in Rotaria sordida

Class: Metabolic intermediate biosynthesis. Proteins placed by automatic annotation (unreviewed entries).

Other members. Genes: JXQ802_LOCUS16162 (A0A814DIT5), JXQ802_LOCUS15928 (A0A814JK88), JXQ802_LOCUS46716 (A0A815FVS9)
